DNA replication - Deefgea tanakiae
KEGG pathway dtk03030
Organism: Deefgea tanakiae (Prokaryotes > Bacteria > Betaproteobacteria > Deefgea)
The steps and any description are KEGG's general ones. This genome's genes are matched to them by orthology.
Class: Genetic Information Processing > Replication and repair

A complex network of interacting proteins and enzymes is required for DNA replication. Generally, DNA replication follows a multistep enzymatic pathway. At the DNA replication fork, a DNA helicase (DnaB or MCM complex) precedes the DNA synthetic machinery and unwinds the duplex parental DNA in cooperation with the SSB or RPA. On the leading strand, replication occurs continuously in a 5 to 3 direction, whereas on the lagging strand, DNA replication occurs discontinuously by synthesis and joining of short Okazaki fragments. In prokaryotes, the leading strand replication apparatus consists of a DNA polymerase (pol III core), a sliding clamp (beta), and a clamp loader (gamma delta complex). The DNA primase (DnaG) is needed to form RNA primers. Normally, during replication of the lagging-strand DNA template, an RNA primer is removed either by an RNase H or by the 5 to 3 exonuclease activity of DNA pol I, and the DNA ligase joins the Okazaki fragments. In eukaryotes, three DNA polymerases (alpha, delta, and epsilon) have been identified. DNA primase forms a permanent complex with DNA polymerase alpha. PCNA and RFC function as a clamp and a clamp loader. FEN 1 and RNase H1 remove the RNA from the Okazaki fragments and DNA ligase I joins the DNA.

## Genes
- K4H28_04135: 3'-5' exonuclease [K02342; EC 2.7.7.7]
- K4H28_11380: 3'-5' exonuclease [K02342; EC 2.7.7.7]
- K4H28_00720: GIY-YIG nuclease family protein [K02342; EC 2.7.7.7]
- dnaQ (K4H28_00910): DNA polymerase III subunit epsilon [K02342; EC 2.7.7.7]
- dnaE (K4H28_08840): DNA polymerase III subunit alpha [K02337; EC 2.7.7.7]
- dnaX (K4H28_02840): DNA polymerase III subunit gamma/tau [K02343; EC 2.7.7.7]
- holB (K4H28_12005): DNA polymerase III subunit delta' [K02341; EC 2.7.7.7]
- holA (K4H28_02450): DNA polymerase III subunit delta [K02340; EC 2.7.7.7]
- K4H28_11680: DNA polymerase III subunit chi [K02339; EC 2.7.7.7]
- dnaN (K4H28_00010): DNA polymerase III subunit beta [K02338; EC 2.7.7.7]
- dnaB (K4H28_05545): replicative DNA helicase [K02314; EC 5.6.2.3]
- dnaG (K4H28_01775): DNA primase [K02316; EC 2.7.7.101]
- ssb (K4H28_01340): single-stranded DNA-binding protein [K03111]
- rnhA (K4H28_00895): ribonuclease HI [K03469; EC 3.1.26.4]
- rnhB (K4H28_07130): ribonuclease HII [K03470; EC 3.1.26.4]
- polA (K4H28_16180): DNA polymerase I [K02335; EC 2.7.7.7]
- ligA (K4H28_07410): NAD-dependent DNA ligase LigA [K01972; EC 6.5.1.2]
